MapMan bin: RNA biosynthesis > RNA polymerase II-dependent transcription > transcription initiation > TFIIf basal transcription factor heterodimer > subunit alpha
Species: Oryza sativa Japonica Group
Database: MapMan bin assignment (MapMan store resource 541)
Identifier: 15.3.3.4.1
Parent bin: RNA biosynthesis > RNA polymerase II-dependent transcription > transcription initiation > TFIIf basal transcription factor heterodimer

Genes assigned to this bin (2):
- LOC4348225 (transcription initiation factor IIF subunit alpha)
- LOC9266910 (transcription initiation factor IIF subunit alpha)
